Organism: Streptomyces diacarni. Proteins placed by automatic annotation (unreviewed entries).

Sub-pathway: sulfite from sulfate
Step 1 of 3: sulfate adenylyltransferase (EC 2.7.7.4). Genes: cysD (DTL70_09580, A0A367F5I3)
  sulfate + ATP + H(+) = adenosine 5'-phosphosulfate + diphosphate [RHEA:18133]
Step 2 of 3: adenylyl-sulfate kinase (EC 2.7.1.25). Genes: cysC (DTL70_09585, A0A367F7B0)
  adenosine 5'-phosphosulfate + ATP = 3'-phosphoadenylyl sulfate + ADP + H(+) [RHEA:24152]

Pathway: hydrogen sulfide biosynthesis (sulfur metabolism) in Streptomyces diacarni.
